Biotin metabolism - Alkalimarinus sediminis
KEGG pathway asem00780
Organism: Alkalimarinus sediminis (Prokaryotes > Bacteria > other Gammaproteobacteria > Alkalimarinus)
Genes are placed on KEGG's reference pathway by orthology. The organism may not use every step.
Class: Metabolism > Metabolism of cofactors and vitamins

Biotin (vitamin H or vitamin B7) is the essential cofactor of biotin-dependent carboxylases, such as pyruvate carboxylase and acetyl-CoA carboxylase. Mammals cannot synthesize biotin, while in bacteria, fungi, and plants it is synthesized from pimelate thioester through different pathways. In E. coli and many organisms, pimelate thioester is derived from malonyl-ACP. The pathway starts with the methylation to malonyl-ACP methyl ester, followed by the fatty acid chain elongation cycle to form pimeloyl-ACP methyl ester, which is then demethylated to form pimeloyl-ACP. Pimeloyl-ACP is converted to biotin through the final four steps in the biotin bicyclic ring assembly, which are conserved among biotin-producing organisms. In B. subtilis, biotin is derived from pimeloyl-ACP formed by oxidative cleavage of long-chain acyl-ACPs. Some bacteria synthesize biotin from pimeloyl-CoA derived from pimelate. Biotin is covalently attached to biotin-dependent carboxylase by biotin protein ligase, also known as holocarboxylase synthase in mammals, to form an active holocarboxylase. After degradation of the biotinylated carboxylase into biocytin, it is further degraded by biotinidase to release free biotin, which is recycled in holocarboxylase synthesis. Biotin is catabolized by beta-oxidation of the valeric acid side chain or oxidation of sulfur in the heterocyclic ring.

Biotin biosynthesis, pimeloyl-ACP/CoA => biotin (module M00123, complete in this genome):
Step 1: Pimeloyl-[acyl-carrier protein] => 8-Amino-7-oxononanoate. Pimeloyl-[acyl-carrier protein] + L-Alanine <=> 8-Amino-7-oxononanoate + Acyl-carrier protein + CO2 (R10124, EC 2.3.1.47). Catalysed by 8-amino-7-oxononanoate synthase: bioF (NNL22_02565).
Step 2: New starting compound: Pimeloyl-CoA => 8-Amino-7-oxononanoate. Pimeloyl-CoA + L-Alanine <=> 8-Amino-7-oxononanoate + CoA + CO2 (R03210, EC 2.3.1.47). Catalysed by 8-amino-7-oxononanoate synthase: bioF.
Step 3: 8-Amino-7-oxononanoate => 7,8-Diaminononanoate. S-Adenosyl-L-methionine + 8-Amino-7-oxononanoate <=> S-Adenosyl-4-methylthio-2-oxobutanoate + 7,8-Diaminononanoate (R03231, EC 2.6.1.62). Catalysed by adenosylmethionine---8-amino-7-oxononanoate aminotransferase: bioA (NNL22_06535).
Step 4: 7,8-Diaminononanoate => Dethiobiotin. ATP + 7,8-Diaminononanoate + CO2 <=> ADP + Orthophosphate + Dethiobiotin (R03182, EC 6.3.3.3). Catalysed by dethiobiotin synthetase: bioD (NNL22_02580).
Step 5: Dethiobiotin => Biotin. Dethiobiotin + Sulfur donor + 2 S-Adenosyl-L-methionine + 2 e- + 2 H+ <=> Biotin + 2 L-Methionine + 2 5'-Deoxyadenosine (R01078, EC 2.8.1.6). Catalysed by biotin synthase: bioB (NNL22_02560).

Pimeloyl-ACP biosynthesis, BioC-BioH pathway, malonyl-ACP => pimeloyl-ACP (module M00572, partly present):
Step 1: Malonyl-[acyl-carrier protein] => Malonyl-[acp] methyl ester. S-Adenosyl-L-methionine + Malonyl-[acyl-carrier protein] <=> S-Adenosyl-L-homocysteine + Malonyl-[acp] methyl ester (R09543, EC 2.1.1.197). Catalysed by malonyl-CoA O-methyltransferase: bioC (NNL22_02575).
Step 2: Malonyl-[acp] methyl ester => 3-Ketoglutaryl-[acp] methyl ester. Malonyl-[acp] methyl ester + Malonyl-[acyl-carrier protein] <=> 3-Ketoglutaryl-[acp] methyl ester + CO2 + Acyl-carrier protein (R10115, EC 2.3.1.179, 2.3.1.41). Catalysed by 3-oxoacyl-[acyl-carrier-protein] synthase I: fabB (NNL22_09945), fabB (NNL22_14150); 3-oxoacyl-[acyl-carrier-protein] synthase II: fabF (NNL22_07790).
Step 3: 3-Ketoglutaryl-[acp] methyl ester => 3-Hydroxyglutaryl-[acp] methyl ester. 3-Ketoglutaryl-[acp] methyl ester + NADPH + H+ <=> 3-Hydroxyglutaryl-[acp] methyl ester + NADP+ (R10116, EC 1.1.1.100). Catalysed by 3-oxoacyl-[acyl-carrier protein] reductase: NNL22_03600, fabG (NNL22_07800), NNL22_09775, NNL22_10950.
Step 4: 3-Hydroxyglutaryl-[acp] methyl ester => Enoylglutaryl-[acp] methyl ester. 3-Hydroxyglutaryl-[acp] methyl ester <=> Enoylglutaryl-[acp] methyl ester + H2O (R10117, EC 4.2.1.59). Catalysed by 3-hydroxyacyl-[acyl-carrier-protein] dehydratase: fabZ (NNL22_09995).
Step 5: Enoylglutaryl-[acp] methyl ester => Glutaryl-[acp] methyl ester. Enoylglutaryl-[acp] methyl ester + NADPH + H+ <=> Glutaryl-[acp] methyl ester + NADP+ (R10118, EC 1.3.1.10). Catalysed by enoyl-[acyl-carrier protein] reductase I: NNL22_05695.
Step 6: Glutaryl-[acp] methyl ester => 3-Ketopimeloyl-[acp] methyl ester. Glutaryl-[acp] methyl ester + Malonyl-[acyl-carrier protein] <=> 3-Ketopimeloyl-[acp] methyl ester + CO2 + Acyl-carrier protein (R10119, EC 2.3.1.179, 2.3.1.41). Catalysed by 3-oxoacyl-[acyl-carrier-protein] synthase I: fabB; 3-oxoacyl-[acyl-carrier-protein] synthase II: fabF.
Step 7: 3-Ketopimeloyl-[acp] methyl ester => 3-Hydroxypimeloyl-[acp] methyl ester. 3-Ketopimeloyl-[acp] methyl ester + NADPH + H+ <=> 3-Hydroxypimeloyl-[acp] methyl ester + NADP+ (R10120, EC 1.1.1.100). Catalysed by 3-oxoacyl-[acyl-carrier protein] reductase: NNL22_03600, fabG, NNL22_09775, NNL22_10950.
Step 8: 3-Hydroxypimeloyl-[acp] methyl ester => Enoylpimeloyl-[acp] methyl ester. 3-Hydroxypimeloyl-[acp] methyl ester <=> Enoylpimeloyl-[acp] methyl ester + H2O (R10121, EC 4.2.1.59). Catalysed by 3-hydroxyacyl-[acyl-carrier-protein] dehydratase: fabZ.
Step 9: Enoylpimeloyl-[acp] methyl ester => Pimeloyl-[acyl-carrier protein] methyl ester. Enoylpimeloyl-[acp] methyl ester + NADPH + H+ <=> Pimeloyl-[acyl-carrier protein] methyl ester + NADP+ (R10122, EC 1.3.1.10). Catalysed by enoyl-[acyl-carrier protein] reductase I: NNL22_05695.
Step 10: Pimeloyl-[acyl-carrier protein] methyl ester => Pimeloyl-[acyl-carrier protein]. Reaction R09725. No gene is listed for this step.

Further reactions:
8-Amino-7-(carboxyamino)nonanoate => Dethiobiotin. 8-Amino-7-(carboxyamino)nonanoate + ATP <=> Dethiobiotin + ADP + Orthophosphate (R12934, EC 6.3.3.3). Catalysed by dethiobiotin synthetase: bioD.
Biotin => Biotinyl-5'-AMP. ATP + Biotin <=> Diphosphate + Biotinyl-5'-AMP (R01074, EC 6.3.4.15). Catalysed by BirA family transcriptional regulator, biotin operon repressor / biotin---[acetyl-CoA-carboxylase] ligase: NNL22_01915.
Biotinyl-5'-AMP => Holo-[carboxylase]. Biotinyl-5'-AMP + Apo-[carboxylase] <=> AMP + Holo-[carboxylase] (R05145, EC 6.3.4.15). Catalysed by BirA family transcriptional regulator, biotin operon repressor / biotin---[acetyl-CoA-carboxylase] ligase: NNL22_01915.

Modules complete in this genome:
Biotin biosynthesis, pimeloyl-ACP/CoA => biotin (M00123)
